Protein modification > S-glutathionylation > glutaredoxin
Petunia axillaris, MapMan bin assignment (PLAZA 5.0)

Identifier: 18.8.1
Parent bin: Protein modification > S-glutathionylation

Genes assigned to this bin (38):
Peaxi162Scf00007g00223, Peaxi162Scf00033g01315, Peaxi162Scf00045g02422, Peaxi162Scf00067g00121, Peaxi162Scf00067g00232, Peaxi162Scf00089g01848, Peaxi162Scf00115g01229, Peaxi162Scf00128g00169, Peaxi162Scf00129g00135, Peaxi162Scf00133g00142, Peaxi162Scf00133g00143, Peaxi162Scf00133g00149, Peaxi162Scf00133g00152, Peaxi162Scf00133g00155, Peaxi162Scf00133g00157, Peaxi162Scf00133g00158, Peaxi162Scf00133g00161, Peaxi162Scf00133g00166, Peaxi162Scf00133g01516, Peaxi162Scf00167g00042, Peaxi162Scf00167g00410, Peaxi162Scf00189g00003, Peaxi162Scf00255g00012, Peaxi162Scf00255g01018, Peaxi162Scf00323g00055,
Peaxi162Scf00327g00052, Peaxi162Scf00369g00067, Peaxi162Scf00386g00063, Peaxi162Scf00386g00072, Peaxi162Scf00420g00611, Peaxi162Scf00517g00116, Peaxi162Scf00572g00001, Peaxi162Scf00621g00043, Peaxi162Scf00936g00012, Peaxi162Scf01039g00010, Peaxi162Scf01274g00011, Peaxi162Scf03184g00005, Peaxi162Scf03833g00006
